Path2Models BMID000000140504: Taurine and hypotaurine metabolism
Organism: Theileria parva strain Muguga
1 reaction and 2 genes.
The model assigns no subsystems; reactions are grouped by the KEGG pathway of their KEGG reaction, so a group may be only a fragment of its pathway. Arrows are two-way because the pipeline did not curate directions.

1. L-glutamate:NAD+ oxidoreductase (deaminating), EC 1.4.1.2, 1.4.1.3, 1.4.1.4
   H2O + NAD(+) + L-glutamate ⇌ H(+) + NADH(2-) + NH4(+) + 2-oxoglutarate  (intracellular)
   Genes: gdh2 [TP04_0883] or aatB [TP02_0046]